Organism: Leptospira ilyithenensis. Proteins placed by automatic annotation (unreviewed entries).

Sub-pathway: 7,8-dihydroneopterin triphosphate from GTP
Step 1 of 1: GTP cyclohydrolase I (EC 3.5.4.16). Genes: folE (EHS11_07155, A0A4R9LTF4)
  GTP + H2O = 7,8-dihydroneopterin 3'-triphosphate + formate + H(+) [RHEA:17473]

Pathway: 7,8-dihydroneopterin triphosphate biosynthesis (cofactor biosynthesis) in Leptospira ilyithenensis.
